Pathway: Nonribosomal peptide structures - Paraburkholderia dioscoreae
KEGG pathway pdio01054
Organism: Paraburkholderia dioscoreae (Prokaryotes > Bacteria > Betaproteobacteria > Paraburkholderia)
Derived from the reference map by orthology, which does not show that the pathway is active here.
Class: Metabolism > Metabolism of terpenoids and polyketides

Genes
* PDMSB3_1477: Aspartate racemase [K01779; EC 5.1.1.13]

Compounds on the reference map, across all species
L-Serine; Viomycin; Bleomycin B2; Microcystin LR; Gramicidin S; Pristinamycin IA; Mycosubtilin; Tyrocidine; Fengycin; Surfactin; Lichenysin D; Iturin A; Bacillomycin D; Syringomycin; Bacitracin A; Aminomalonyl-[acp]; Colibactin
